A KEGG organism pathway
Organism: Devosia sp. H5989 (Prokaryotes > Bacteria > Alphaproteobacteria > Devosia)
Genes are placed on KEGG's reference pathway by orthology. The organism may not use every step.

Interactions and regulation (reference wiring, genes placed by orthology):
- Key: -> activation, -| inhibition, => induced expression, =| repressed expression, --- binding, -+- dissociation, ..> indirect effect, -/- lost interaction, ... state change.
- CheA/XM25_16590 [cheA] -> CheY; XM25_16560 [cheB]/XM25_21830 [cheB] (phosphorylation)
- XM25_16560 [cheB]/XM25_21830 [cheB] -> XM25_16255 [mcp] group (XM25_16255 [mcp], XM25_21815 [mcp], XM25_19670 [mcp], XM25_16545 [mcp], XM25_16570 [mcp], XM25_16980 [mcp], XM25_16985 [mcp], XM25_16990 [mcp], XM25_16995 [mcp], XM25_18510 [mcp], XM25_00060 [mcp]) (demethylation, inhibition)
- XM25_16255 [mcp] group -> the complex of CheW + CheA/XM25_16590 [cheA]
- CheY ..> the complex of FliN/XM25_13760 [fliN] + fliM + FliG
- the complex of FliN/XM25_13760 [fliN] + fliM + FliG ..> the complex of MotA/XM25_14725 [motA] + MotB/XM25_14365 [motB]/XM25_14720 [motB]
- XM25_16575 [cheD] -> XM25_16255 [mcp] group
- CheR/XM25_16565 [cheR] -> XM25_16255 [mcp] group (methylation, inhibition)
- FliN/XM25_13760 [fliN] -| CheY (dephosphorylation)
- D-Ribose -> RbsB group (RbsB, XM25_10315 [rbsB], XM25_17465 [rbsB], XM25_01810 [rbsB], XM25_07040 [rbsB], XM25_06240 [rbsB])
- Dipeptide -> XM25_21345 [dppA]/XM25_13595 [dppA]/XM25_21555 [dppA]

Genes:
- XM25_16255: hypothetical protein [K03406]
- XM25_21815: hypothetical protein [K03406]
- XM25_19670: hypothetical protein [K03406]
- XM25_16545: chemotaxis protein [K03406]
- XM25_16570: hypothetical protein [K03406]
- XM25_16980: hypothetical protein [K03406]
- XM25_16985: hypothetical protein [K03406]
- XM25_16990: hypothetical protein [K03406]
- XM25_16995: hypothetical protein [K03406]
- XM25_18510: Methyl-accepting chemotaxis protein I (serine chemoreceptor protein) [K03406]
- XM25_00060: Methyl-accepting chemotaxis protein [K03406]
- RbsB (XM25_11605): Ribose ABC transporter, periplasmic ribose-binding protein RbsB [K10439]
- XM25_10315: ribose transport system substrate-binding protein [K10439]
- XM25_17465: sugar ABC transporter substrate-binding protein [K10439]
- RbsB (XM25_16720): Ribose ABC transport system, periplasmic ribose-binding protein RbsB [K10439]
- XM25_01810: Inositol transport system sugar-binding protein [K10439]
- XM25_07040: sugar ABC transporter substrate-binding protein [K10439]
- XM25_06240: LacI family transcriptional regulator [K10439]
- XM25_21345: peptide ABC transporter substrate-bindingprotein [K12368]
- XM25_13595: peptide ABC transporter substrate-bindingprotein [K12368]
- XM25_21555: peptide ABC transporter substrate-bindingprotein [K12368]
- CheA (XM25_21805): chemotaxis protein CheA [K03407; EC 2.7.13.3]
- XM25_16590: hypothetical protein [K03407; EC 2.7.13.3]
- CheW (XM25_16585): chemotaxis protein CheW [K03408]
- CheW (XM25_21810): chemotaxis protein CheW [K03408]
- CheW (XM25_21820): chemotaxis protein CheW [K03408]
- CheY (XM25_21800): Chemotaxis regulator - transmits chemoreceptor signals to flagelllar motor components CheY [K03413]
- CheY (XM25_16555): Chemotaxis regulator - transmits chemoreceptor signals to flagelllar motor components CheY [K03413]
- CheY (XM25_16595): Chemotaxis regulator - transmits chemoreceptor signals to flagelllar motor components CheY [K03413]
- CheY (XM25_13825): Chemotaxis regulator - transmits chemoreceptor signals to flagelllar motor components CheY [K03413]
- XM25_16560: chemotaxis protein [K03412; EC 3.1.1.61, 3.5.1.44]
- XM25_21830: chemotaxis protein [K03412; EC 3.1.1.61, 3.5.1.44]
- XM25_16575: hypothetical protein [K03411; EC 3.5.1.44]
- XM25_16565: hypothetical protein [K00575; EC 2.1.1.80]
- CheR (XM25_21825): Chemotaxis protein methyltransferase CheR [K00575; EC 2.1.1.80]
- FliG (XM25_13750): Flagellar motor switch protein FliG [K02410]
- fliM (XM25_10385): Flagellar motor switch protein FliM [K02416]
- XM25_13760: hypothetical protein [K02417]
- FliN (XM25_09380): Flagellar motor switch protein FliN [K02417]
- MotA (XM25_14155): Flagellar motor rotation protein MotA [K02556]
- XM25_14725: hypothetical protein [K02556]
- MotB (XM25_14160): chemotaxis protein MotB [K02557]
- XM25_14365: hypothetical protein [K02557]
- XM25_14720: membrane protein [K02557]

The pathway described above: Bacterial chemotaxis - Devosia sp. H5989
KEGG pathway deq02030
Class: Cellular Processes > Cell motility
